A KEGG organism pathway
Organism: Leucobacter denitrificans (Prokaryotes > Bacteria > Actinomycetota > Leucobacter)
Genes are placed on KEGG's reference pathway by orthology. The organism may not use every step.

Reactions
  trans-Cinnamate => cis-3-(3-Carboxyethenyl)-3,5-cyclohexadiene-1,2-diol. trans-Cinnamate + Oxygen + NADH + H+ <=> cis-3-(3-Carboxyethenyl)-3,5-cyclohexadiene-1,2-diol + NAD+ (R06783, EC 1.14.12.19). Catalysed by 3-phenylpropionate/trans-cinnamate dioxygenase ferredoxin reductase component: H9L06_07720; 3-phenylpropionate/trans-cinnamate dioxygenase ferredoxin component: H9L06_02350.
  5-Carboxy-2-pentenoyl-CoA => (3S)-3-Hydroxyadipyl-CoA. 5-Carboxy-2-pentenoyl-CoA + H2O <=> (3S)-3-Hydroxyadipyl-CoA (R06942, EC 4.2.1.17). Catalysed by enoyl-CoA hydratase: H9L06_00245.
  Phenylpropanoate => cis-3-(Carboxy-ethyl)-3,5-cyclo-hexadiene-1,2-diol. Phenylpropanoate + Oxygen + NADH + H+ <=> cis-3-(Carboxy-ethyl)-3,5-cyclo-hexadiene-1,2-diol + NAD+ (R06782, EC 1.14.12.19). Catalysed by 3-phenylpropionate/trans-cinnamate dioxygenase ferredoxin reductase component: H9L06_07720; 3-phenylpropionate/trans-cinnamate dioxygenase ferredoxin component: H9L06_02350.
  Phenylpyruvate <=> L-Phenylalanine. L-Phenylalanine + 2-Oxoglutarate <=> Phenylpyruvate + L-Glutamate (R00694, EC 2.6.1.1, 2.6.1.9). Catalysed by aspartate aminotransferase: H9L06_09265; histidinol-phosphate aminotransferase: H9L06_00135, hisC (H9L06_08230).
  2-Phenylacetamide => Phenylacetic acid. 2-Phenylacetamide + H2O <=> Phenylacetic acid + Ammonia (R02540, EC 3.5.1.4). Catalysed by amidase: H9L06_08150.

The pathway described above: Phenylalanine metabolism - Leucobacter denitrificans
KEGG pathway ldn00360
Class: Metabolism > Amino acid metabolism
